CTP biosynthesis via de novo pathway in Aerococcus urinaehominis

Class: Pyrimidine metabolism. Proteins placed by automatic annotation (unreviewed entries).

Sub-pathway: UDP from UMP (UMPK route)
Step 1 of 1: UMP kinase (EC 2.7.4.22). Genes: pyrH (AWM75_01965, A0A0X8FK69)
  UMP + ATP = UDP + ADP [RHEA:24400]
